# Sphingolipid metabolism - Yersinia rohdei
KEGG pathway yro00600
Organism: Yersinia rohdei (Prokaryotes > Bacteria > Enterobacteria > Yersinia)
Derived from the reference map by orthology, which does not show that the pathway is active here.
Class: Metabolism > Lipid metabolism

## Reactions
* Digalactosylceramide => Galactosylceramide. Digalactosylceramide + H2O <=> Galactosylceramide + D-Galactose (R04019, EC 3.2.1.22). Catalysed by alpha-galactosidase: rafA (CH64_142).
* Lactosylceramide => Glucosylceramide. Lactosylceramide + H2O <=> Glucosylceramide + D-Galactose (R03355, EC 3.2.1.23). Catalysed by beta-galactosidase: lacZ (CH64_189).
* Gangliotriaosylceramide-II3 sulfate => Lactosylceramide sulfate. Gangliotriaosylceramide-II3 sulfate + H2O <=> Lactosylceramide sulfate + N-Acetyl-D-galactosamine (R12963, EC 3.2.1.52). Catalysed by hexosaminidase: chb (CH64_3752).
* Globoside => alpha-D-Galactosyl-(1->4)-beta-D-galactosyl-(1->4)-beta-D-glucosyl-(1<->1)-ceramide. alpha-D-Galactosyl-(1->4)-beta-D-galactosyl-(1->4)-beta-D-glucosyl-(1<->1)-ceramide + N-Acetyl-D-galactosamine <=> Globoside + H2O (R04184, EC 3.2.1.52). Catalysed by hexosaminidase: chb.
* alpha-D-Galactosyl-(1->4)-beta-D-galactosyl-(1->4)-beta-D-glucosyl-(1<->1)-ceramide => Lactosylceramide. alpha-D-Galactosyl-(1->4)-beta-D-galactosyl-(1->4)-beta-D-glucosyl-(1<->1)-ceramide + H2O <=> D-Galactose + Lactosylceramide (R03618, EC 3.2.1.22). Catalysed by alpha-galactosidase: rafA.
* N-Acetyl-D-galactosaminyl-(N-acetylneuraminyl)-D-galactosyl-D-glucosylceramide => GM3. N-Acetyl-D-galactosaminyl-(N-acetylneuraminyl)-D-galactosyl-D-glucosylceramide + H2O <=> GM3 + N-Acetyl-D-galactosamine (R04586, EC 3.2.1.52). Catalysed by hexosaminidase: chb.
* GA2 => Lactosylceramide. GA2 + H2O <=> Lactosylceramide + N-Acetyl-D-galactosamine (R03492, EC 3.2.1.52). Catalysed by hexosaminidase: chb.
